Organism: Mus musculus (translated from human by orthology)
Evidence: text mining, prediction, high-throughput screens or automatic expansion of pathway diagrams; not curated as such by hand

Text-mined or predicted regulation:
- Dnmt1 (DNA (cytosine-5)-methyltransferase 1) induces transcription of [this gene product] [ExTRI; PMID 17868378]
- Dnmt3b (DNA (cytosine-5)-methyltransferase 3B) induces transcription of [this gene product] [ExTRI; PMID 17868378]
- Hoxa10 (Homeobox protein Hox-A10) induces transcription of [this gene product] [GEREDB; PMID 18456676]
- Transcription factors without a cited paper, each regulates transcription of [this gene product]: Ets1, Fos, Sox2, Tfap2c [PAZAR, DoRothEA confidence D]

Target: Ccnb2
Identifier: P30276
Protein name: G2/mitotic-specific cyclin-B2